A KEGG organism pathway
Organism: Fusarium verticillioides (Eukaryotes > Fungi > Ascomycetes > Sordariomycetes)
The steps and any description are KEGG's general ones. This genome's genes are matched to them by orthology.

[Genes]
* FVEG_06395: 5-formyltetrahydrofolate cyclo-ligase [K01934; EC 6.3.3.2]
* FVEG_02948: formate-tetrahydrofolate ligase [K00288; EC 1.5.1.5, 3.5.4.9, 6.3.4.3]
* FVEG_04126: methylenetetrahydrofolate reductase (NADPH) [K25004; EC 1.5.1.53]
* FVEG_08038: methylenetetrahydrofolate reductase (NADPH) [K25004; EC 1.5.1.53]
* FVEG_01831: hypothetical protein [K05665; EC 7.6.2.3]

Name of this pathway: Folate transport and metabolism - Fusarium verticillioides
KEGG pathway fvr04981
Class: Organismal Systems > Digestive system
